Organism: Digitaria exilis
Source: MapMan bin assignment (PLAZA 5.0)

Genes assigned to this bin (2):
- Dexi5B01G0036110
- Dexi5A01G0036130

MapMan bin: RNA processing > RNA 3'-end processing > snRNA maturation > DSP snRNA processing complex > component DSP4
Identifier: 16.3.2.1.4
Parent bin: RNA processing > RNA 3'-end processing > snRNA maturation > DSP snRNA processing complex
